Pyridoxine 5'-phosphate biosynthesis in Streptomyces botrytidirepellens

Class: Cofactor biosynthesis. Proteins placed by automatic annotation (unreviewed entries).

Sub-pathway: pyridoxine 5'-phosphate from D-erythrose 4-phosphate
Step 3 of 5: phosphoserine transaminase (EC 2.6.1.52). Genes: serC (EEJ42_45910, A0A3M8SMH8)
  4-(phosphooxy)-L-threonine + 2-oxoglutarate = (R)-3-hydroxy-2-oxo-4-phosphooxybutanoate + L-glutamate [RHEA:16573]
  O-phospho-L-serine + 2-oxoglutarate = 3-phosphooxypyruvate + L-glutamate [RHEA:14329]
